# Terpenoid backbone biosynthesis - Methylocystis parvus
KEGG pathway mpar00900
Organism: Methylocystis parvus (Prokaryotes > Bacteria > Alphaproteobacteria > Methylocystis)
Genes are placed on KEGG's reference pathway by orthology. The organism may not use every step.
Only part of this genome's gene assignments is listed here.
Class: Metabolism > Metabolism of terpenoids and polyketides

[C5 isoprenoid biosynthesis, non-mevalonate pathway (module M00096, partly present)]
(1) D-Glyceraldehyde 3-phosphate + Pyruvate <=> 1-Deoxy-D-xylulose 5-phosphate. Pyruvate + D-Glyceraldehyde 3-phosphate <=> 1-Deoxy-D-xylulose 5-phosphate + CO2 (R05636, EC 2.2.1.7). Catalysed by 1-deoxy-D-xylulose-5-phosphate synthase: F7D14_05340.
(2) 1-Deoxy-D-xylulose 5-phosphate => 2-C-Methyl-D-erythritol 4-phosphate. 2-C-Methyl-D-erythritol 4-phosphate + NADP+ <=> 1-Deoxy-D-xylulose 5-phosphate + NADPH + H+ (R05688, EC 1.1.1.267). Catalysed by 1-deoxy-D-xylulose-5-phosphate reductoisomerase: F7D14_00440.
(3) 2-C-Methyl-D-erythritol 4-phosphate => 4-(Cytidine 5'-diphospho)-2-C-methyl-D-erythritol. 2-C-Methyl-D-erythritol 4-phosphate + CTP <=> 4-(Cytidine 5'-diphospho)-2-C-methyl-D-erythritol + Diphosphate (R05633, EC 2.7.7.60). Catalysed by 2-C-methyl-D-erythritol 4-phosphate cytidylyltransferase / 2-C-methyl-D-erythritol 2,4-cyclodiphosphate synthase: F7D14_15650.
(4) 4-(Cytidine 5'-diphospho)-2-C-methyl-D-erythritol => 2-Phospho-4-(cytidine 5'-diphospho)-2-C-methyl-D-erythritol. 4-(Cytidine 5'-diphospho)-2-C-methyl-D-erythritol + ATP <=> 2-Phospho-4-(cytidine 5'-diphospho)-2-C-methyl-D-erythritol + ADP (R05634, EC 2.7.1.148). Catalysed by 4-diphosphocytidyl-2-C-methyl-D-erythritol kinase: F7D14_17760.
(5) 2-Phospho-4-(cytidine 5'-diphospho)-2-C-methyl-D-erythritol => 2-C-Methyl-D-erythritol 2,4-cyclodiphosphate. 2-Phospho-4-(cytidine 5'-diphospho)-2-C-methyl-D-erythritol <=> 2-C-Methyl-D-erythritol 2,4-cyclodiphosphate + CMP (R05637, EC 4.6.1.12). Catalysed by 2-C-methyl-D-erythritol 4-phosphate cytidylyltransferase / 2-C-methyl-D-erythritol 2,4-cyclodiphosphate synthase: F7D14_15650.
(6) 2-C-Methyl-D-erythritol 2,4-cyclodiphosphate => 1-Hydroxy-2-methyl-2-butenyl 4-diphosphate. 2-C-Methyl-D-erythritol 2,4-cyclodiphosphate + 2 Reduced ferredoxin <=> 1-Hydroxy-2-methyl-2-butenyl 4-diphosphate + H2O + 2 Oxidized ferredoxin (R08689, EC 1.17.7.1). Catalysed by (E)-4-hydroxy-3-methylbut-2-enyl-diphosphate synthase: ispG (F7D14_06445). Alternatively: 1-Hydroxy-2-methyl-2-butenyl 4-diphosphate + H2O + Oxidized flavodoxin <=> 2-C-Methyl-D-erythritol 2,4-cyclodiphosphate + Reduced flavodoxin (R10859, EC 1.17.7.3). Catalysed by (E)-4-hydroxy-3-methylbut-2-enyl-diphosphate synthase: ispG.
(7) 1-Hydroxy-2-methyl-2-butenyl 4-diphosphate => Isopentenyl diphosphate. 1-Hydroxy-2-methyl-2-butenyl 4-diphosphate + 2 Reduced ferredoxin + 2 H+ <=> Isopentenyl diphosphate + 2 Oxidized ferredoxin + H2O (R05884, EC 1.17.7.4). Catalysed by 4-hydroxy-3-methylbut-2-en-1-yl diphosphate reductase: ispH (F7D14_12475).
(8) Isopentenyl diphosphate <=> Dimethylallyl diphosphate. Reaction R01123.

[C10-C20 isoprenoid biosynthesis, bacteria (module M00364, partly present)]
(1) Dimethylallyl diphosphate + Isopentenyl diphosphate => Geranyl diphosphate. Dimethylallyl diphosphate + Isopentenyl diphosphate <=> Diphosphate + Geranyl diphosphate (R01658, EC 2.5.1.1). Catalysed by farnesyl diphosphate synthase: F7D14_01465.
(2) Geranyl diphosphate + Isopentenyl diphosphate => trans,trans-Farnesyl diphosphate. Geranyl diphosphate + Isopentenyl diphosphate <=> Diphosphate + trans,trans-Farnesyl diphosphate (R02003, EC 2.5.1.10). Catalysed by farnesyl diphosphate synthase: F7D14_01465.
(3) trans,trans-Farnesyl diphosphate + Isopentenyl diphosphate => Geranylgeranyl diphosphate. Reaction R02061.

[Further reactions]
  Acetyl-CoA <=> Acetoacetyl-CoA. 2 Acetyl-CoA <=> CoA + Acetoacetyl-CoA (R00238, EC 2.3.1.9). Catalysed by acetyl-CoA C-acetyltransferase: F7D14_01590, F7D14_10445, F7D14_10565.
  1-Hydroxy-2-methyl-2-butenyl 4-diphosphate => Dimethylallyl diphosphate. Dimethylallyl diphosphate + 2 Oxidized ferredoxin + H2O <=> 1-Hydroxy-2-methyl-2-butenyl 4-diphosphate + 2 Reduced ferredoxin + 2 H+ (R08210, EC 1.17.7.4). Catalysed by 4-hydroxy-3-methylbut-2-en-1-yl diphosphate reductase: ispH.
  trans,trans-Farnesyl diphosphate => di-trans,poly-cis-Undecaprenyl diphosphate. trans,trans-Farnesyl diphosphate + 8 Isopentenyl diphosphate <=> di-trans,poly-cis-Undecaprenyl diphosphate + 8 Diphosphate (R06447, EC 2.5.1.31). Catalysed by undecaprenyl diphosphate synthase: F7D14_00450.
  trans,trans-Farnesyl diphosphate => all-trans-Octaprenyl diphosphate. trans,trans-Farnesyl diphosphate + 5 Isopentenyl diphosphate <=> all-trans-Octaprenyl diphosphate + 5 Diphosphate (R09248, EC 2.5.1.90). Catalysed by octaprenyl-diphosphate synthase: F7D14_02275.
  S-Farnesyl protein => Protein C-terminal S-farnesyl-L-cysteine. S-Farnesyl protein + H2O <=> Protein C-terminal S-farnesyl-L-cysteine + Peptide (R09845, EC 3.4.24.84). Catalysed by STE24 endopeptidase: F7D14_18325.
